Organism: Bacillus spizizenii TU-B-10. Proteins placed by automatic annotation (unreviewed entries).

Member: coproporphyrinogen III oxidase (coproporphyrin-forming) (EC 1.3.3.15). Genes: hemG (GYO_1310, G4NRQ6)
  coproporphyrinogen III + 3 O2 = coproporphyrin III + 3 H2O2 [RHEA:43436]
Member: coproporphyrin ferrochelatase (EC 4.99.1.9). Genes: hemH (GYO_1309, G4NRQ5)
  Fe-coproporphyrin III + 2 H(+) = coproporphyrin III + Fe(2+) [RHEA:49572]

Pathway: protoheme biosynthesis (porphyrin-containing compound metabolism) in Bacillus spizizenii TU-B-10.
